OSTEOCHONDRODYSPLASIA, BRACHYDACTYLY, AND OVERLAPPING MALFORMED DIGITS
Mus musculus, Rat Genome Database disease ontology annotations

This disease is characterized by bilateral symmetric skeletal defects that primarily affect the limbs. Affected individuals have mild short stature due to shortening of the lower leg bones, as well as hand and foot malformations, predominantly brachydactyly and overlapping digits. Other skeletal defects include scoliosis, dislocated patellae and fibulae, and pectus excavatum.

Identifier: DOID:9009343
Synonyms: CHST11-related disorder; OCBMD
Parent terms: is a brachydactyly; is a osteochondrodysplasia
Evidence codes: ISO sequence orthology

Genes annotated directly (1):
- Chst11 (carbohydrate sulfotransferase 11): ISO from OMIM; ISO from ClinVar PMID:25741868
